MapMan bin: Lipid metabolism > fatty acid biosynthesis > mitochondrial fatty acid synthase (mtFAS) system > acyl carrier protein (mtACP)
Species: Petunia axillaris
Database: MapMan bin assignment (PLAZA 5.0)
Identifier: 5.1.5.1
Parent bin: Lipid metabolism > fatty acid biosynthesis > mitochondrial fatty acid synthase (mtFAS) system

Genes assigned to this bin (4):
Peaxi162Scf00558g00517, Peaxi162Scf40203g00005, Peaxi162Scf01286g00120, Peaxi162Scf00745g00014
